One subsystem of EMBL GEMs Chryseobacterium polytrichastri DSM 26899, a genome-scale metabolic model of Chryseobacterium polytrichastri DSM 26899: 15 reactions and 14 genes.
The model file names no subsystems; reactions are grouped by the subsystem or pathway that their identifiers have in BiGG, VMH, KEGG or MetaCyc, so a group may be only a fragment of its pathway.

1. Allantoate amidinohydrolase  reversible, EC 3.5.3.4
   Allantoate + H2O <=> (-)-Ureidoglycolate + Urea  (cytosol)

2. Phosphoribosylpyrophosphate synthetase, EC 2.7.6.1
   ATP + Alpha-D-Ribose 5-phosphate <=> AMP + H+ + 5-Phospho-alpha-D-ribose 1-diphosphate  (cytosol)
   Genes: WP_073293123.1

3. ATP phosphoribosyltransferase, EC 2.4.2.17
   ATP + 5-Phospho-alpha-D-ribose 1-diphosphate => Diphosphate + 1-(5-Phosphoribosyl)-ATP  (cytosol)
   Genes: WP_073289890.1

4. Phosphoribosyl-ATP pyrophosphatase, EC 3.6.1.31
   H2O + 1-(5-Phosphoribosyl)-ATP => H+ + Diphosphate + 1-(5-Phosphoribosyl)-AMP  (cytosol)
   Genes: WP_073289892.1 or WP_073289902.1

5. Phosphoribosyl-AMP cyclohydrolase, EC 3.5.4.19
   H2O + 1-(5-Phosphoribosyl)-AMP => 1-(5-Phosphoribosyl)-5-[(5-phosphoribosylamino)methylideneamino]imidazole-4-carboxamide  (cytosol)
   Genes: WP_073289892.1 or WP_073289902.1

6. 1-(5-phosphoribosyl)-5-[(5-phosphoribosylamino)methylideneamino)imidazole-4-carboxamide isomerase, EC 5.3.1.16
   1-(5-Phosphoribosyl)-5-[(5-phosphoribosylamino)methylideneamino]imidazole-4-carboxamide <=> 5-[(5-phospho-1-deoxyribulos-1-ylamino)methylideneamino]-1-(5-phosphoribosyl)imidazole-4-carboxamide  (cytosol)
   Genes: WP_073289899.1

7. Imidazole-glycerol-3-phosphate synthase, EC 4.1.3.-
   L-Glutamine + 5-[(5-phospho-1-deoxyribulos-1-ylamino)methylideneamino]-1-(5-phosphoribosyl)imidazole-4-carboxamide => 5-Amino-1-(5-Phospho-D-ribosyl)imidazole-4-carboxamide + D-erythro-1-(Imidazol-4-yl)glycerol 3-phosphate + L-Glutamate + H+  (cytosol)
   Genes: WP_073289901.1

8. Imidazoleglycerol-phosphate dehydratase, EC 4.2.1.19
   D-erythro-1-(Imidazol-4-yl)glycerol 3-phosphate => H2O + 3-(Imidazol-4-yl)-2-oxopropyl phosphate  (cytosol)
   Genes: WP_073289896.1

9. Histidinol-phosphate transaminase, EC 2.6.1.9
   L-Glutamate + 3-(Imidazol-4-yl)-2-oxopropyl phosphate => 2-Oxoglutarate + L-Histidinol phosphate  (cytosol)
   Genes: WP_073289894.1

10. Histidinol-phosphatase, EC 3.1.3.15
   H2O + L-Histidinol phosphate => L-Histidinol + Phosphate  (cytosol)
   Genes: WP_073289896.1 or WP_073290616.1

11. Histidinol dehydrogenase, EC 1.1.1.23
   H2O + L-Histidinol + 2 NAD+ => 3 H+ + L-Histidine + 2 NADH  (cytosol)
   Genes: WP_073289892.1

12. Histidase r, EC 4.3.1.3
   L-Histidine => Ammonium + Urocanate  (cytosol)
   Genes: WP_073293323.1 or WP_073297157.1

13. Urocanase, EC 4.2.1.49
   H2O + Urocanate => 4-Imidazolone-5-propanoate  (cytosol)
   Genes: WP_073293031.1

14. Imidazolonepropionase, EC 3.5.2.7
   H2O + 4-Imidazolone-5-propanoate => H+ + N-Formimidoyl-L-glutamate  (cytosol)
   Genes: WP_073295445.1

15. Formimidoylglutamase, EC 3.5.3.8
   H+ + H2O + N-Formimidoyl-L-glutamate => L-Glutamate + Formamide  (cytosol)
   Genes: WP_073295448.1

Genes: WP_073289890.1, WP_073295448.1, WP_073293323.1, WP_073297157.1, WP_073289892.1, WP_073289896.1, WP_073290616.1, WP_073289894.1, WP_073289901.1, WP_073295445.1, WP_073289902.1, WP_073289899.1, WP_073293123.1, WP_073293031.1

Subsystem: Histidine metabolism